Organism: Cavenderia fasciculata. Proteins placed by automatic annotation (unreviewed entries).

Member: very-long-chain (3R)-3-hydroxyacyl-CoA dehydratase (EC 4.2.1.134). Genes: DFA_06437 (F4PJ01)
  a very-long-chain (3R)-3-hydroxyacyl-CoA = a very-long-chain (2E)-enoyl-CoA + H2O [RHEA:45812]
Other members. Genes: DFA_07051 (F4PVC9), cutA (DFA_08982, F4Q6D4)

Pathway: fatty acid biosynthesis (lipid metabolism) in Cavenderia fasciculata.
